Polypeptide chain elongation in Centipeda periodontii DSM 2778

Class: Protein biosynthesis. Proteins placed by automatic annotation (unreviewed entries).

Other members. Genes: efp (HMPREF9081_1133, F5RLJ7)
